One subsystem of EMBL GEMs Enterococcus malodoratus ATCC 43197, a genome-scale metabolic model of Enterococcus malodoratus ATCC 43197: 7 reactions and 9 genes.
The model file names no subsystems; reactions are grouped by the subsystem or pathway that their identifiers have in BiGG, VMH, KEGG or MetaCyc, so a group may be only a fragment of its pathway.

- Dihydroxyacetone phosphate → Methylglyoxal + Phosphate in the cytosol. Methylglyoxal synthase (EC 4.2.3.3), encoded by PGP85_RS08060 (can also be spontaneous).
- H+ + Methylglyoxal + NADPH → Acetol + NADP+ in the cytosol. Aldose reductase (methylglyoxal) (EC 1.1.1.-), encoded by PGP85_RS10005 or WP_010742899.1.
- H+ + Methylglyoxal + NADH → D-Lactaldehyde + NAD+ in the cytosol. D-Lactaldehyde:NAD+ 1-oxidoreductase (EC 1.1.1.79), encoded by WP_010738990.1.
- H+ + D-Lactaldehyde + NADH ⇌ (R)-Propane-1,2-diol + NAD+ in the cytosol. Lacaldehyde reductase (R-propane-1,2-diol forming) (EC 1.1.1.77), encoded by fucO.
- H+ + Methylglyoxal + NADPH → L-Lactaldehyde + NADP+ in the cytosol. L-Lactaldehyde:NADP+ 1-oxidoreductase (EC 1.2.1.49), encoded by WP_010740961.1.
- Reduced glutathione + Methylglyoxal → (R)-S-Lactoylglutathione in the cytosol. Lactoylglutathione lyase (EC 4.4.1.5), encoded by gloA or WP_010741356.1.
- H2O + (R)-S-Lactoylglutathione → Reduced glutathione + H+ + D-Lactate in the cytosol. Hydroxyacylglutathione hydrolase (EC 3.1.2.6), encoded by WP_010739121.1.

Genes: PGP85_RS10005, WP_010742899.1, WP_010739121.1, WP_010738990.1, WP_010740961.1, fucO, gloA, WP_010741356.1, PGP85_RS08060

Subsystem: Methylglyoxal Metabolism